D-ribose degradation in Mycobacterium kumamotonense

Class: Carbohydrate metabolism. Proteins placed by automatic annotation (unreviewed entries).

Sub-pathway: D-ribose 5-phosphate from beta-D-ribopyranose
Step 2 of 2: ribokinase (EC 2.7.1.15). Genes: rbsK (ACT18_12185, A0A1B8SFL2)
  D-ribose + ATP = D-ribose 5-phosphate + ADP + H(+) [RHEA:13697]
